Pathway: Selenocompound metabolism - Rhizobium esperanzae
KEGG pathway rez00450
Organism: Rhizobium esperanzae (Prokaryotes > Bacteria > Alphaproteobacteria > Rhizobium)
The steps and any description are KEGG's general ones. This genome's genes are matched to them by orthology.
Class: Metabolism > Metabolism of other amino acids

Reactions:
- L-Selenocysteine => L-Alanine + Hydrogen selenide. L-Selenocysteine + Reduced acceptor <=> Hydrogen selenide + L-Alanine + Acceptor (R03599, EC 4.4.1.16). Catalysed by cysteine desulfurase / selenocysteine lyase: csd (AMJ99_CH02381).
- L-Seryl-tRNA(Sec) + Selenophosphoric acid => L-Selenocysteinyl-tRNA(Sec). L-Seryl-tRNA(Sec) + Selenophosphoric acid <=> L-Selenocysteinyl-tRNA(Sec) + Orthophosphate (R08219, EC 2.9.1.1). Catalysed by L-seryl-tRNA(Ser) seleniumtransferase: AMJ99_PC00360.
- Selenate => Adenylyl selenate. ATP + Selenate <=> Diphosphate + Adenylyl selenate (R04929, EC 2.7.7.4). Catalysed by sulfate adenylyltransferase subunit 1: cysN (AMJ99_CH01246); sulfate adenylyltransferase subunit 2: cysD (AMJ99_CH01247).
- L-Selenocystathionine => Selenohomocysteine. L-Selenocystathionine + H2O <=> Selenohomocysteine + Ammonia + Pyruvate (R04941, EC 4.4.1.13). Catalysed by cysteine-S-conjugate beta-lyase: metC (AMJ99_CH02034); cysteine-S-conjugate beta-lyase: AMJ99_CH02097.
- Selenohomocysteine => L-Selenomethionine. Selenohomocysteine + 5-Methyltetrahydropteroyltri-L-glutamate <=> L-Selenomethionine + Tetrahydropteroyltri-L-glutamate (R09365, EC 2.1.1.13). Catalysed by 5-methyltetrahydrofolate--homocysteine methyltransferase: metH (AMJ99_CH03071).
- L-Selenomethionine => Methaneselenol. L-Selenomethionine + H2O <=> Methaneselenol + Ammonia + 2-Oxobutanoate (R04770, EC 4.4.1.11). Catalysed by methionine-gamma-lyase: mdeA (AMJ99_PD00022).
- L-Selenomethionine => Selenomethionyl-tRNA(Met). ATP + L-Selenomethionine + tRNA(Met) <=> AMP + Diphosphate + Selenomethionyl-tRNA(Met) (R04773, EC 6.1.1.10). Catalysed by methionyl-tRNA synthetase: metG (AMJ99_CH02285).
- Selenite => Hydrogen selenide. Hydrogen selenide + 3 NADP+ + 3 H2O <=> Selenite + 3 NADPH + 5 H+ (R03596, EC 1.8.1.9). Catalysed by thioredoxin reductase (NADPH): trxB (AMJ99_CH03187).
- Methylselenic acid => Methaneselenol. 2 NADPH + 2 H+ + Methylselenic acid <=> 2 NADP+ + 2 H2O + Methaneselenol (R09372, EC 1.8.1.9). Catalysed by thioredoxin reductase (NADPH): trxB.
